Arginine and proline metabolism in Butyrivibrio sp. CAG:318 (metagenomic species pangenome msp_0294)
Subsystem of Gut microbiome atlas model msp_0294, a genome-scale metabolic model of Butyrivibrio sp. CAG:318 (metagenomic species pangenome msp_0294). It holds 24 reactions.
The model file names no subsystems; reactions are grouped by the subsystem or pathway that their identifiers have in BiGG, VMH, KEGG or MetaCyc, so a group may be only a fragment of its pathway.

1. L-Arginine carboxy-lyase (rxn00405), EC 4.1.1.19
   L-Arginine + H+ -> CO2 + Agmatine  (cytosol)

2. Agmatine amidinohydrolase (rxn00858), EC 3.5.3.11
   H2O + Agmatine -> Urea + Putrescine  (cytosol)

3. Acetyl-CoA:alkane-alpha,omega-diamine N-acetyltransferase (rxn00855), EC 2.3.1.57
   Acetyl-CoA + Putrescine -> CoA + H+ + N-Acetylputrescine  (cytosol)

4. putrescine:2-oxoglutarate aminotransferase (rxn00856), EC 2.6.1.29, 2.6.1.82
   2-Oxoglutarate + Putrescine <-> L-Glutamate + 4-Aminobutanal  (cytosol)

5. ATP:L-glutamate 5-phosphotransferase (rxn00179), EC 2.7.2.11
   ATP + L-Glutamate + H+ <-> ADP + L-Glutamyl 5-phosphate  (cytosol)

6. L-Glutamate-5-semialdehyde:NADP+ 5-oxidoreductase (phosphorylationg) (rxn02373), EC 1.2.1.41
   NADP + Phosphate + L-Glutamate5-semialdehyde <-> NADPH + L-Glutamyl 5-phosphate  (cytosol)

7. Acetyl-CoA:L-glutamate N-acetyltransferase (rxn00192), EC 2.3.1.1
   Acetyl-CoA + L-Glutamate -> CoA + H+ + N-Acetyl-L-glutamate  (cytosol)

8. N2-Acetyl-L-ornithine:L-glutamate N-acetyltransferase (rxn01636), EC 2.3.1.35
   L-Glutamate + N-Acetylornithine <-> Ornithine + N-Acetyl-L-glutamate  (cytosol)

9. L-Ornithine carboxy-lyase (rxn00470), EC 4.1.1.17
   Ornithine + H+ -> CO2 + Putrescine  (cytosol)

10. Carbamoyl-phosphate:L-ornithine carbamoyltransferase (rxn01019), EC 2.1.3.3
   Ornithine + Carbamoylphosphate -> Phosphate + 2 H+ + Citrulline  (cytosol)

11. ATP:N-acetyl-L-glutamate 5-phosphotransferase (rxn01917), EC 2.7.2.8
   ATP + H+ + N-Acetyl-L-glutamate <-> ADP + n-acetylglutamyl-phosphate  (cytosol)

12. N-Acetyl-L-glutamate-5-semialdehyde:NADP+ 5-oxidoreductase (rxn02465), EC 1.2.1.38
   NADP + Phosphate + 2-Acetamido-5-oxopentanoate <-> NADPH + n-acetylglutamyl-phosphate  (cytosol)

13. N2-Acetyl-L-ornithine:2-oxoglutarate aminotransferase (rxn01637), EC 2.6.1.11
   2-Oxoglutarate + N-Acetylornithine <-> L-Glutamate + 2-Acetamido-5-oxopentanoate  (cytosol)

14. 4-Aminobutyraldehyde:NAD+ oxidoreductase (rxn01459), EC 1.2.1.3
   H2O + NADP + 4-Aminobutanal -> NADPH + 2 H+ + GABA  (cytosol)

15. L-Histidine:4-aminobutanoate ligase (AMP-forming) (rxn01463), EC 6.3.2.11
   ATP + L-Histidine + GABA -> PPi + AMP + Homocarnosine  (cytosol)

16. 4-aminobutanal:NAD+ 1-oxidoreductase (rxn01851), EC 1.2.1.19, 1.2.1.3
   H2O + NAD + 4-Aminobutanal -> NADH + 2 H+ + GABA  (cytosol)

17. Agmatine iminohydrolase (rxn01029), EC 3.5.3.12
   H2O + Agmatine -> NH3 + N-Carbamoylputrescine  (cytosol)

18. N-Carbamoylputrescine amidohydrolase (rxn00853), EC 3.5.1.53
   H2O + 2 H+ + N-Carbamoylputrescine -> CO2 + NH3 + Putrescine  (cytosol)

19. L-Proline:NAD+ 5-oxidoreductase (rxn00929), EC 1.5.1.2
   NAD + L-Proline <-> NADH + H+ + 1-Pyrroline-5-carboxylate  (cytosol)

20. L-Proline:NADP+ 5-oxidoreductase (rxn00931), EC 1.5.1.2
   NADP + L-Proline <-> NADPH + H+ + 1-Pyrroline-5-carboxylate  (cytosol)

21. 4-Guanidinobutanamide amidohydrolase (rxn02275), EC 3.5.1.4
   H2O + 4-Guanidinobutanamide -> NH3 + 4-Guanidinobutanoate  (cytosol)

22. trans-4-Hydroxy-L-proline:NAD+ 5-oxidoreductase (rxn02356), EC 1.5.1.2, 1.5.1.12
   NAD + trans-4-Hydroxy-L-proline <-> NADH + H+ + 3-Hydroxy-L-1-pyrroline-5-carboxylate  (cytosol)

23. trans-4-Hydroxy-L-proline:NADP+ 5-oxidoreductase (rxn02358), EC 1.5.1.2, 1.5.1.12
   NADP + trans-4-Hydroxy-L-proline <-> NADPH + H+ + 3-Hydroxy-L-1-pyrroline-5-carboxylate  (cytosol)

24. N4-Acetylaminobutanal:NAD+ oxidoreductase (rxn03423), EC 1.2.1.3
   H2O + NAD + N4-Acetylaminobutanal -> NADH + 2 H+ + 4-Acetamidobutanoate  (cytosol)